Organism: Cucumis melo

Inferred computationally, by protein orthology, from the curated rice pathway; names of forms and residue numbers follow that pathway's proteins.

Steps, following the curated links (steps without a link are placed after those that make their inputs):

Step 1. O2+L-aspartate->H2O2+iminoaspartate
Equation: L-Asp [cytosol] + O2 [cytosol] => iminoaspartate [cytoplasm] + H2O2 [cytosol]
Enzyme or catalyst: LOC103498070 [cytosol], oxidoreductase activity, acting on the CH-NH2 group of donors, oxygen as acceptor (EC 1.4.3)
Where:
  L-Asp = L-aspartate(1-)
  iminoaspartate = iminoaspartic acid
Followed by: step 2

Step 2. iminoaspartate+dihydroxy-acetone-phosphate->quinolinate+H2O+phosphate
Equation: iminoaspartate [cytoplasm] + DHAP [cytosol] => 2 H2O [cytosol] + Pi [cytosol] + QUIN [cytosol]
Enzyme or catalyst: LOC103483948 [cytosol], quinolinate synthetase A activity
Where:
  DHAP = glycerone phosphate(2-)
  QUIN = quinolinate(2-)
Followed by: step 3

Step 3. Nicotinate-nucleotide pyrophosphorylase (carboxylating)
Equation: PRPP + QUIN => CO2 + PPi + NAMN
Location: cytosol
Enzyme or catalyst: LOC103495096, nicotinate-nucleotide diphosphorylase (carboxylating) activity (EC 2.4.2.19)
Where:
  PRPP = 5-O-phosphonato-alpha-D-ribofuranosyl diphosphate(5-)
  NAMN = nicotinate D-ribonucleotide(2-)

Step 4. NAD(+) synthetase (glutamine-hydrolysing)
Equation: ATP + H2O + L-Gln + NAAD => AMP + L-Glu + NAD+ + PPi
Location: cytosol
Enzyme or catalyst: LOC103482827, NAD+ synthase (glutamine-hydrolyzing) activity (EC 6.3.5.1)
Where:
  L-Gln = L-glutamine zwitterion
  NAAD = deamido-NAD(2-)
  L-Glu = L-glutamate(1-)

Genes (4): LOC103482827, LOC103483948, LOC103495096, LOC103498070

These steps make up the pathway: NAD biosynthesis I (from aspartate)
Plant Reactome R-CML-1119384

Part of: Cofactor biosyntheses